Chloroalkane and chloroalkene degradation - Colwellia sp. PAMC 21821
KEGG pathway colw00625
Organism: Colwellia sp. PAMC 21821 (Prokaryotes > Bacteria > other Gammaproteobacteria > Colwellia)
The steps and any description are KEGG's general ones. This genome's genes are matched to them by orthology.
Class: Metabolism > Xenobiotics biodegradation and metabolism

Reactions:
  1,2-Dichloroethane => 2-Chloroethanol. 1,2-Dichloroethane + H2O <=> 2-Chloroethanol + Hydrochloric acid (R05284, EC 3.8.1.5). Catalysed by haloalkane dehalogenase: A3Q33_17385.
  2-Chloroethanol => Chloroacetaldehyde. 2-Chloroethanol + 2 Ferricytochrome c <=> Chloroacetaldehyde + 2 Ferrocytochrome c + 2 H+ (R05285, EC 1.1.2.8). Catalysed by alcohol dehydrogenase (cytochrome c): A3Q33_01080.
  Chloroacetaldehyde => Chloroacetic acid. Chloroacetaldehyde + NAD+ + H2O <=> Chloroacetic acid + NADH + H+ (R05286, EC 1.2.1.3). Catalysed by aldehyde dehydrogenase (NAD+): A3Q33_19475, A3Q33_05695.
  Chloroacetic acid => Glycolate. Chloroacetic acid + H2O <=> Glycolate + Hydrochloric acid (R05287, EC 3.8.1.2). Catalysed by 2-haloacid dehalogenase: A3Q33_08595.
  trans-1,3-Dichloropropene => trans-3-Chloro-2-propene-1-ol. trans-1,3-Dichloropropene + H2O <=> trans-3-Chloro-2-propene-1-ol + Hydrochloric acid (R05367, EC 3.8.1.5). Catalysed by haloalkane dehalogenase: A3Q33_17385.
  trans-3-Chloro-2-propene-1-ol => trans-3-Chloroallyl aldehyde. trans-3-Chloro-2-propene-1-ol + NAD+ <=> trans-3-Chloroallyl aldehyde + NADH + H+ (R05233, EC 1.1.1.1). Catalysed by S-(hydroxymethyl)glutathione dehydrogenase / alcohol dehydrogenase: A3Q33_19690.
  trans-3-Chloroallyl aldehyde => trans-3-Chloroacrylic acid. trans-3-Chloroallyl aldehyde + H2O <=> trans-3-Chloroacrylic acid + 2 H+ (R05237, EC 1.2.1.3). Catalysed by aldehyde dehydrogenase (NAD+): A3Q33_19475, A3Q33_05695.
  cis-1,3-Dichloropropene => cis-3-Chloro-2-propene-1-ol. cis-1,3-Dichloropropene + H2O <=> cis-3-Chloro-2-propene-1-ol + Hydrochloric acid (R05368, EC 3.8.1.5). Catalysed by haloalkane dehalogenase: A3Q33_17385.
  cis-3-Chloro-2-propene-1-ol => cis-3-Chloroallyl aldehyde. cis-3-Chloro-2-propene-1-ol + NAD+ <=> cis-3-Chloroallyl aldehyde + NADH + H+ (R05234, EC 1.1.1.1). Catalysed by S-(hydroxymethyl)glutathione dehydrogenase / alcohol dehydrogenase: A3Q33_19690.
  cis-3-Chloroallyl aldehyde => cis-3-Chloroacrylic acid. cis-3-Chloroallyl aldehyde + H2O <=> cis-3-Chloroacrylic acid + 2 H+ (R05238, EC 1.2.1.3). Catalysed by aldehyde dehydrogenase (NAD+): A3Q33_19475, A3Q33_05695.
